1,4-dihydroxy-2-naphthoate biosynthesis in Liquorilactobacillus mali KCTC 3596 = DSM 20444

Class: Quinol/quinone metabolism. Proteins placed by automatic annotation (unreviewed entries).

Sub-pathway: 1,4-dihydroxy-2-naphthoate from chorismate
Step 2 of 7: 2-succinyl-5-enolpyruvyl-6-hydroxy-3-cyclohexene-1-carboxylic-acid synthase (EC 2.2.1.9). Genes: menD (FD00_GL001279, A0A0R2EFA3)
  isochorismate + 2-oxoglutarate + H(+) = 5-enolpyruvoyl-6-hydroxy-2-succinyl-cyclohex-3-ene-1-carboxylate + CO2 [RHEA:25593]
Step 3 of 7: 2-succinyl-6-hydroxy-2,4-cyclohexadiene-1-carboxylate synthase (EC 4.2.99.20). Genes: menH (FD00_GL001280, A0A0R2EG39)
  5-enolpyruvoyl-6-hydroxy-2-succinyl-cyclohex-3-ene-1-carboxylate = (1R,6R)-6-hydroxy-2-succinyl-cyclohexa-2,4-diene-1-carboxylate + pyruvate [RHEA:25597]
Step 5 of 7: o-succinylbenzoate--CoA ligase (EC 6.2.1.26). Genes: menE (FD00_GL001306, A0A0R2DZA6)
  2-succinylbenzoate + ATP + CoA = 2-succinylbenzoyl-CoA + AMP + diphosphate [RHEA:17009]
Step 6 of 7: 1,4-dihydroxy-2-naphthoyl-CoA synthase (EC 4.1.3.36). Genes: menB (FD00_GL001305, A0A0R2DZB1)
  2-succinylbenzoyl-CoA + H(+) = 1,4-dihydroxy-2-naphthoyl-CoA + H2O [RHEA:26562]

Not placed at a step:
Other members. Genes: FD00_GL001281 (A0A0R2E4K3)
